Arcanobacterium haemolyticum NCTC8452
=====================================

Carbohydrate-active enzymes of this genome, by CAZy family (locus or protein name [GenBank protein]).
Taxonomy ID: 28264
Lineage: cellular organisms; Bacteria; Bacillati; Actinomycetota; Actinomycetes; Actinomycetales; Actinomycetaceae; Arcanobacterium
Glycoside Hydrolases (GH) in 28 proteins; GlycosylTransferases (GT) in 20 proteins; Carbohydrate Esterases (CE) in 1 proteins; Carbohydrate-Binding Modules (CBM) in 11 proteins

GH2+CBM32
  NCTC8452_00747 (LacZ) [SQH28248.1]
GH5
  NCTC8452_00154 [SQH27378.1]
GH13
  NCTC8452_01692 (TreS) [SQH29155.1]
  NCTC8452_00553 (fragment) [SQH28061.1]
  NCTC8452_00749 (AmY) [SQH28250.1]
  NCTC8452_01260 (TreY) [SQH28739.1]
  NCTC8452_01700 (MalL) [SQH29163.1]
  NCTC8452_01009 (fragment) [SQH28502.1]
  NCTC8452_01691 (Glge2) [SQH29154.1]
GH20
  NCTC8452_00024 (StrH) [SQH26970.1]
GH20+CBM32
  NCTC8452_01339 (ChB) [SQH28816.1]
GH23
  NCTC8452_00324 (SlT) [SQH27730.1]
GH29
  NCTC8452_00130 [SQH27324.1]
  NCTC8452_01573 [SQH29044.1]
GH33
  NCTC8452_00740 (Neda_2) [SQH28241.1]
  NCTC8452_00161 (Neda_1) [SQH27393.1]
GH38
  NCTC8452_00153 (MngB) [SQH27375.1]
GH77
  NCTC8452_01601 (MalQ) [SQH29072.1]
GH85
  NCTC8452_00212 [SQH27499.1]
GH101
  NCTC8452_00239 [SQH27561.1]
GH111
  NCTC8452_01007 [SQH28500.1]
GH112
  NCTC8452_00174 [SQH27420.1]
GHnc
  NCTC8452_00432 [SQH27891.1]
GT2
  NCTC8452_00108 [SQH27276.1]
  NCTC8452_00111 (CrtQ) [SQH27283.1]
  NCTC8452_00613 [SQH28118.1]
  NCTC8452_00107 (HyaD) [SQH27274.1]
  NCTC8452_00115 [SQH27291.1]
  NCTC8452_00094 [SQH27198.1]
  NCTC8452_00268 (PgaC) [SQH27616.1]
  NCTC8452_00128 (Wbbl_2) [SQH27320.1]
GT2+GTnc
  NCTC8452_00116 (Wbbl_1) [SQH27293.1]
GT4
  NCTC8452_01125 (GlgA) [SQH28614.1]
  NCTC8452_01239 (PimA) [SQH28724.1]
  NCTC8452_00103 [SQH27216.1]
  NCTC8452_00947 (PimB) [SQH28442.1]
GT28
  NCTC8452_01390 (MurG) [SQH28864.1]
GT35
  NCTC8452_01689 (MalP) [SQH29152.1]
GT51
  NCTC8452_00207 (Mrca_1) [SQH27488.1]
  NCTC8452_00290 (Mrca_2) [SQH27658.1]
GT119
  NCTC8452_01391 (Ftsw_2) [SQH28865.1]
  NCTC8452_00082 (Ftsw_1) [SQH27113.1]
CE9
  NCTC8452_01743 (NagA) [SQH29205.1]
CBM32
  NCTC8452_00567 (fragment) [SQH28075.1]
  NCTC8452_00177 [SQH27427.1]
  NCTC8452_00568 (NagJ) (fragment) [SQH28076.1]
CBM48+GH13
  NCTC8452_01687 (Glgx_2) [SQH29150.1]
  NCTC8452_01259 (Glgx_1) [SQH28738.1]
  NCTC8452_01694 (GlgB) [SQH29157.1]
  NCTC8452_01261 (TreZ) [SQH28740.1]
CBM50
  NCTC8452_01764 [SQH29225.1]
CBM50+CBM50+GH23
  NCTC8452_01304 (LytE) [SQH28783.1]